Gluconeogenesis in Acidianus infernus

Class: Carbohydrate biosynthesis. Proteins placed by automatic annotation (unreviewed entries).

Member: fructose-bisphosphatase (EC 3.1.3.11); fructose-bisphosphate aldolase (EC 4.1.2.13). Genes: fbp (D1867_04320, A0A6A9QKQ2)
  beta-D-fructose 1,6-bisphosphate + H2O = beta-D-fructose 6-phosphate + phosphate [RHEA:11064]
  beta-D-fructose 1,6-bisphosphate = D-glyceraldehyde 3-phosphate + dihydroxyacetone phosphate [RHEA:14729]
Member: pyruvate, water dikinase (EC 2.7.9.2). Genes: ppsA (D1867_01385, A0A6A9QC83)
  pyruvate + ATP + H2O = phosphoenolpyruvate + AMP + phosphate + 2 H(+) [RHEA:11364]
Member: triose-phosphate isomerase (EC 5.3.1.1). Genes: tpiA (D1867_03710, A0A6A9QDH1)
  D-glyceraldehyde 3-phosphate = dihydroxyacetone phosphate [RHEA:18585]
